Energy Metabolism in Streptomyces griseoruber NRRL B 1818
Subsystem of EMBL GEMs Streptomyces griseoruber NRRL B 1818, a genome-scale metabolic model of Streptomyces griseoruber NRRL B 1818. It holds 3 reactions and 3 genes.
The model file names no subsystems; reactions are grouped by the subsystem or pathway that their identifiers have in BiGG, VMH, KEGG or MetaCyc, so a group may be only a fragment of its pathway.

- FADH2 + 2 NAD+ + Ferredoxin (reduced form 4:2) <-> FAD + 2 NADH + Ferredoxin (oxidized form 4:2) in the cytosol. NAD:FAD oxidoreductase, no gene assigned.
- 3 H+ [cytosol] + NADH [cytosol] + Ubiquinone [cytosol] -> NAD+ [cytosol] + 2 H+ [extracellular space] + Ubiquinol [cytosol]. NADH dehydrogenase, encoded by WP_055632190.1 or WP_055639159.1.
- FADH2 + Ubiquinone -> FAD + Ubiquinol in the cytosol. Succinate dehydrogenase cytochrome b, encoded by WP_055635205.1.

Genes: WP_055632190.1, WP_055639159.1, WP_055635205.1